D-erythroascorbate biosynthesis in Calocera cornea HHB12733

Class: Cofactor biosynthesis. Proteins placed by automatic annotation (unreviewed entries).

Sub-pathway: dehydro-D-arabinono-1,4-lactone from D-arabinose
Step 2 of 2: D-arabinono-1,4-lactone oxidase (EC 1.1.3.37). Genes: CALCODRAFT_442051 (A0A165D5R3)
  D-arabinono-1,4-lactone + O2 = dehydro-D-arabinono-1,4-lactone + H2O2 + H(+) [RHEA:23756]

Not placed at a step:
Other members. Genes: CALCODRAFT_439836 (A0A165DVX5), CALCODRAFT_540033 (A0A165GLK5)
